Sec pathway in Zymobacter palmae IAM14233

Genome GCF_003610015.1 (Gammaproteobacteria); 8 of 9 orthologous groups present.

- SecA, Preprotein translocase subunit SecA (COG0653): ZBT109_RS04340 (WP_027705338.1, 908 aa)
- SecB, Preprotein translocase subunit SecB (COG1952): ZBT109_RS00835 (WP_027704488.1, 160 aa)
- SecE, Preprotein translocase subunit SecE (COG0690): ZBT109_RS01400 (WP_027704499.1, 124 aa)
- SecG, Protein translocase subunit SecG (COG1314): ZBT109_RS01210 (WP_051523896.1, 139 aa)
- SecY, Preprotein translocase subunit SecY (COG0201): ZBT109_RS01565 (WP_027704532.1, 438 aa)
- Srp, Signal recognition particle GTPase Srp/Ffh (COG0541): ZBT109_RS02140 (WP_027704627.1, 462 aa)
- FtsY, Signal recognition particle GTPase FtsY (COG0552): ZBT109_RS02280 (WP_197714382.1, 504 aa)
- YidC, Membrane protein insertase Oxa1/YidC/SpoIIIJ (COG0706): ZBT109_RS13100 (WP_027704296.1, 543 aa)
Not found in this genome: Oxa1 (COG1422)
